DTTP biosynthesis in Flavobacterium pallidum

Class: Pyrimidine metabolism. Proteins placed by automatic annotation (unreviewed entries).

Member: thymidylate synthase (EC 2.1.1.45). Genes: thyA (HYN49_06005, A0A2S1SGE4)
  dUMP + (6R)-5,10-methylene-5,6,7,8-tetrahydrofolate = 7,8-dihydrofolate + dTMP [RHEA:12104]
